MapMan bin: Cell cycle organisation > mitosis and meiosis > meiotic recombination > meiotic crossover > class II interference-insensitive crossover pathway > Holliday junction resolvase (GEN1)
Species: Oryza sativa Kitaake
Database: MapMan bin assignment (PLAZA 5.0)
Identifier: 13.3.5.5.2.3
Parent bin: Cell cycle organisation > mitosis and meiosis > meiotic recombination > meiotic crossover > class II interference-insensitive crossover pathway

Genes assigned to this bin (1):
- OsKitaake09g169300
